Polypeptide chain elongation in Blautia faecicola

Class: Protein biosynthesis. Proteins placed by automatic annotation (unreviewed entries).

Other members. Genes: efp (ETP43_10945, A0A4Q1RIV6)
